Organism: Morus notabilis
Source: PlantRegMap
Method: promoter scan with the factor's binding motif, no further support

Genes with the motif in their promoter (351):
L484_009598, L484_023364, L484_000571, L484_009537, L484_019560, L484_015398, L484_017711, L484_006774, L484_009789, L484_010050, L484_007458, L484_024380, L484_012358, L484_011707, L484_018570, L484_006141, L484_005929, L484_028024, L484_012382, L484_012034, L484_025913, L484_012282, L484_015801, L484_016808, L484_010696,
L484_018933, L484_010952, L484_009143, L484_025963, L484_016207, L484_013879, L484_012035, L484_024784, L484_004159, L484_005623, L484_025094, L484_027422, L484_010655, L484_008925, L484_020886, L484_008848, L484_005951, L484_017093, L484_009642, L484_000311, L484_006587, L484_015474, L484_010161, L484_026974, L484_004863,
L484_010600, L484_016111, L484_027799, L484_026815, L484_019270, L484_024319, L484_002469, L484_010194, L484_027264, L484_002002, L484_012596, L484_023109, L484_027875, L484_026304, L484_019075, L484_011128, L484_024257, L484_023738, L484_027515, L484_026946, L484_017422, L484_024089, L484_019045, L484_022781, L484_021294,
L484_006167, L484_027990, L484_026807, L484_001471, L484_018052, L484_000173, L484_012923, L484_016388, L484_006709, L484_027248, L484_023947, L484_009042, L484_017228, L484_023697, L484_024926, L484_010551, L484_025934, L484_018037, L484_005916, L484_018953, L484_027333, L484_025572, L484_005091, L484_021762, L484_022466,
L484_026772, L484_027105, L484_011271, L484_014561, L484_012091, L484_024584, L484_019924, L484_018722, L484_023043, L484_002124, L484_005409, L484_015138, L484_020485, L484_015907, L484_002976, L484_012553, L484_005987, L484_010399, L484_026723, L484_010989, L484_016834, L484_004755, L484_012322, L484_007966, L484_019365,
L484_004348, L484_004626, L484_003669, L484_027981, L484_014423, L484_024642, L484_019481, L484_006637, L484_020732, L484_003676, L484_017880, L484_016504, L484_009580, L484_016205, L484_010397, L484_012319, G-type, L484_015800, L484_010817, L484_005759, L484_000152, L484_004987, L484_003376, L484_005740, L484_002792,
L484_011208, L484_003025, L484_024541, L484_013597, L484_007605, L484_017090, L484_012910, L484_005080, L484_017975, L484_009509, L484_015313, L484_021551, L484_005338, L484_001300, L484_010367, L484_011901, L484_021422, L484_005675, L484_003784, L484_009050, L484_014657, L484_019478, L484_023365, L484_000822, L484_018124,
L484_010988, L484_020610, L484_009203, L484_021032, L484_022173, L484_001341, L484_012373, L484_010505, L484_019598, L484_012102, L484_007844, L484_025589, L484_013196, L484_016340, L484_017365, L484_014681, L484_010002, L484_016784, L484_006315, L484_026986, L484_003976, L484_000525, L484_004945, L484_022786, L484_002882,
L484_013493, L484_005517, L484_025265, L484_012580, L484_010840, L484_011125, L484_017756, L484_002137, L484_008464, L484_002246, L484_004034, L484_019140, L484_018595, L484_007204, L484_001416, L484_022777, L484_017171, L484_014853, L484_027141, L484_017227, L484_020990, L484_023692, L484_023593, L484_022785, L484_011314,
L484_002852, L484_012101, L484_008856, L484_020081, L484_006175, L484_008067, L484_021983, L484_022359, L484_012411, L484_008645, L484_019925, L484_003124, L484_008377, L484_019787, L484_018094, L484_010331, L484_011494, L484_021292, L484_013728, L484_012554, L484_021593, L484_012657, L484_000665, L484_000447, L484_023846,
L484_016505, L484_023164, L484_009160, L484_015816, L484_004694, L484_024589, L484_019229, L484_010004, L484_006953, L484_016951, L484_000948, L484_016241, L484_020616, L484_010828, L484_015514, L484_018505, L484_007606, L484_026935, L484_009201, L484_026713, L484_000269, L484_002044, L484_012733, L484_016214, L484_006208,
L484_015571, L484_003766, L484_015628, L484_013569, L484_004541, L484_017041, L484_020020, L484_018657, L484_025373, L484_023557, L484_025407, L484_003924, L484_021407, L484_009297, L484_009829, L484_003728, L484_002085, L484_015682, L484_001052, L484_017311, L484_008823, L484_026805, L484_013764, L484_001265, L484_021079,
TMV, L484_016514, L484_015558, L484_005649, L484_006997, L484_009296, L484_002428, L484_014127, L484_024835, L484_004746, L484_019869, L484_020275, L484_018392, L484_007783, L484_028067, L484_023244, L484_005237, L484_023213, L484_014740, L484_024804, L484_016917, L484_024405, L484_006844, L484_012837, L484_012005,
L484_023315, L484_018861, L484_024245, L484_023045, L484_002468, L484_004243, L484_028072, L484_001546, L484_020328, L484_026344, L484_026613, L484_028049, L484_023140, L484_008953, L484_002686, L484_018586, L484_013039, L484_023349, L484_017312, L484_006212, L484_004745, L484_017434, L484_027817, L484_002539, L484_004133,
L484_010430

Regulon: L484_000558 targets
